TCA cycle in Mycobacterium kyorinense KUM060204T
Subsystem of EMBL GEMs Mycobacterium kyorinense KUM060204T, a genome-scale metabolic model of Mycobacterium kyorinense KUM060204T. It holds 5 reactions and 3 genes.
The model file names no subsystems; reactions are grouped by the subsystem or pathway that their identifiers have in BiGG, VMH, KEGG or MetaCyc, so a group may be only a fragment of its pathway.

1. FRD5, EC 1.3.99.1
   Fumarate + Menaquinol 6 → Succinate + Menaquinone 6  (cytosol)

2. 2-oxoglutarate synthase (rev), EC 1.2.7.3
   2-Oxoglutarate + CoA + H+ + Oxidized ferredoxin → CO2 + Succinyl-CoA + Reduced ferredoxin  (cytosol)

3. Pyruvate carboxylase, EC 6.4.1.1
   ATP + Bicarbonate + Pyruvate → ADP + H+ + Oxaloacetate + Phosphate  (cytosol)
   Genes: WP_045378019.1 or WP_045382358.1

4. Pyruvate dehydrogenase (dihydrolipoamide dehydrogenase) reversible, EC 1.8.1.4
   NAD+ + Dihydrolipoamide → H+ + NADH + Lipoamide  (cytosol)
   Genes: WP_045375871.1

5. Oxoglutarate dehydrogenase (lipoamide), EC 1.2.4.2
   2-Oxoglutarate + H+ + Lipoamide ⇌ CO2 + S Succinyldihydrolipoamide  (cytosol)

Genes: WP_045378019.1, WP_045382358.1, WP_045375871.1